Organism: Setaria viridis
Source: MapMan bin assignment (PLAZA 5.0)

Genes assigned to this bin (1):
- LOC117846465 (uncharacterized LOC117846465)

MapMan bin: Vesicle trafficking > post-Golgi trafficking > vesicle tethering > HOPS/CORVET tethering complexes > CORVET-specific component VPS8
Identifier: 22.3.4.9.8
Parent bin: Vesicle trafficking > post-Golgi trafficking > vesicle tethering > HOPS/CORVET tethering complexes
